Organism: Psychrobacter aquaticus CMS 56. Proteins placed by automatic annotation (unreviewed entries).

Member: aconitate hydratase (EC 4.2.1.3); 2-methylisocitrate dehydratase (EC 4.2.1.99). Genes: M917_1243 (U4T4I3)
  citrate = D-threo-isocitrate [RHEA:10336]
  (2S,3R)-3-hydroxybutane-1,2,3-tricarboxylate = 2-methyl-cis-aconitate + H2O [RHEA:17941]
Member: methylisocitrate lyase (EC 4.1.3.30). Genes: prpB (M917_2777, U4T7D4)
  (2S,3R)-3-hydroxybutane-1,2,3-tricarboxylate = pyruvate + succinate [RHEA:16809]

Pathway: propanoate degradation (organic acid metabolism) in Psychrobacter aquaticus CMS 56.
